A KEGG organism pathway
Organism: Entomobacter blattae (Prokaryotes > Bacteria > Alphaproteobacteria > Entomobacter)
The steps and any description are KEGG's general ones. This genome's genes are matched to them by orthology.

## Reactions
- L-Tyrosine <=> 3-(4-Hydroxyphenyl)pyruvate. L-Tyrosine + 2-Oxoglutarate <=> 3-(4-Hydroxyphenyl)pyruvate + L-Glutamate (R00734, EC 2.6.1.1, 2.6.1.9). Catalysed by aspartate aminotransferase: JGUZn3_19460, JGUZn3_19470; histidinol-phosphate aminotransferase: hisC_1 (JGUZn3_02300).
- Prephenate => 3-(4-Hydroxyphenyl)pyruvate. Prephenate + NAD+ <=> 3-(4-Hydroxyphenyl)pyruvate + CO2 + NADH + H+ (R01728, EC 1.3.1.12). Catalysed by cyclohexadieny/prephenate dehydrogenase: tyrC (JGUZn3_04150).

This pathway is Novobiocin biosynthesis - Entomobacter blattae.
KEGG pathway ebla00401
Class: Metabolism > Biosynthesis of other secondary metabolites
